Vitamin B6 metabolism in Enhydrobacter aerosaccus ATCC 27094
Subsystem of AGORA2 Enhydrobacter aerosaccus ATCC 27094, a genome-scale metabolic model of Enhydrobacter aerosaccus ATCC 27094, version 2.01. It holds 12 reactions and 10 genes.

1. Erythrose 4-phosphate dehydrogenase (E4PD), EC 1.2.1.72
   D-Erythrose 4-phosphate + H2O + NAD+ <=> 4-Phospho-D-erythronate + 2 H+ + NADH  (cytosol)
   Genes: Enhydrobacter_aerosaccus_ATCC_27094__.RAST.CDS.4288

2. pyridoxine 5-phosphate synthase (PDX5PSYN), EC 2.6.99.2
   3-Amino-2-oxopropyl phosphate + 1-deoxy-D-xylulose 5-phosphate => 2 H2O + H+ + Pyridoxine 5-phosphate + phosphate  (cytosol)
   Genes: Enhydrobacter_aerosaccus_ATCC_27094__.RAST.CDS.4147

3. Pyridoxine 5-Phosphate Oxidase (PDX5PO), EC 1.4.3.5
   O2 + Pyridoxine 5-phosphate => Hydrogen peroxide + Pyridoxal 5-phosphate  (cytosol)
   Genes: Enhydrobacter_aerosaccus_ATCC_27094__.RAST.CDS.6385 or Enhydrobacter_aerosaccus_ATCC_27094__.RAST.CDS.4829

4. pyridoxine 5-phosphate oxidase (anaerboic (PDX5PO2), EC 1.4.3.5
   NAD+ + Pyridoxine 5-phosphate => H+ + NADH + Pyridoxal 5-phosphate  (cytosol)

5. Pyridoxine biosynthesis glutamine amidotransferase (PLPS), EC 2.4.2.-
   Glyceraldehyde 3-phosphate + L-glutamine + D-ribulose 5-phosphate(2-) => L-glutamate + 3 H2O + H+ + phosphate + Pyridoxal 5-phosphate  (cytosol)

6. O-Phospho-4-hydroxy-L-threonine:2-oxoglutarate aminotransferase (OHPBAT), EC 2.6.1.52
   L-glutamate + 2-Oxo-3-hydroxy-4-phosphobutanoate <=> 2-Oxoglutarate + O-Phospho-4-hydroxy-L-threonine  (cytosol)
   Genes: Enhydrobacter_aerosaccus_ATCC_27094__.RAST.CDS.4406

7. 4-Hydroxy-L-threonine synthase (4HTHRS), EC 4.2.3.1
   H2O + O-Phospho-4-hydroxy-L-threonine => 4-Hydroxy-L-threonine + phosphate  (cytosol)
   Genes: Enhydrobacter_aerosaccus_ATCC_27094__.RAST.CDS.2636 or Enhydrobacter_aerosaccus_ATCC_27094__.RAST.CDS.3835

8. NAD-dependent threonine 4-phosphate dehydrogenase (PHTHRDH), EC 1.1.1.262
   NAD+ + O-Phospho-4-hydroxy-L-threonine <=> 2-Amino-3-oxo-4-phosphonooxybutyrate + H+ + NADH  (cytosol)
   Genes: Enhydrobacter_aerosaccus_ATCC_27094__.RAST.CDS.4552 or Enhydrobacter_aerosaccus_ATCC_27094__.RAST.CDS.3918

9. Pyridoxamine Kinase (PYDAMK), EC 2.7.1.35
   ATP + Pyridoxamine => ADP + H+ + Pyridoxamine 5-phosphate  (cytosol)
   Genes: Enhydrobacter_aerosaccus_ATCC_27094__.RAST.CDS.2918

10. Pyridoxamine 5-Phosphate Oxidase (PYAM5POr), EC 1.4.3.5
   H2O + O2 + Pyridoxamine 5-phosphate => Hydrogen peroxide + Ammonium + Pyridoxal 5-phosphate  (cytosol)
   Genes: Enhydrobacter_aerosaccus_ATCC_27094__.RAST.CDS.4829 or Enhydrobacter_aerosaccus_ATCC_27094__.RAST.CDS.6385

11. Pyridoxal Kinase (PYDXK), EC 2.7.1.35
   ATP + Pyridoxal => ADP + H+ + Pyridoxal 5-phosphate  (cytosol)
   Genes: Enhydrobacter_aerosaccus_ATCC_27094__.RAST.CDS.2918

12. Pyridoxine Kinase (PYDXNK), EC 2.7.1.35
   ATP + Pyridoxine => ADP + H+ + Pyridoxine 5-phosphate  (cytosol)
   Genes: Enhydrobacter_aerosaccus_ATCC_27094__.RAST.CDS.2918

Genes: Enhydrobacter_aerosaccus_ATCC_27094__.RAST.CDS.2636, Enhydrobacter_aerosaccus_ATCC_27094__.RAST.CDS.3835, Enhydrobacter_aerosaccus_ATCC_27094__.RAST.CDS.4288, Enhydrobacter_aerosaccus_ATCC_27094__.RAST.CDS.4406, Enhydrobacter_aerosaccus_ATCC_27094__.RAST.CDS.6385, Enhydrobacter_aerosaccus_ATCC_27094__.RAST.CDS.4829, Enhydrobacter_aerosaccus_ATCC_27094__.RAST.CDS.4147, Enhydrobacter_aerosaccus_ATCC_27094__.RAST.CDS.4552, Enhydrobacter_aerosaccus_ATCC_27094__.RAST.CDS.3918, Enhydrobacter_aerosaccus_ATCC_27094__.RAST.CDS.2918